# Protein homeostasis > autophagy > phagophore expansion > membrane shuttling > ATG9-transport factor (ATG27)

Organism: Beta vulgaris
Source: MapMan bin assignment (PLAZA 5.0)

Genes assigned to this bin (1):
- EL10Ac2g04898

Identifier: 19.3.3.5.2
Parent bin: Protein homeostasis > autophagy > phagophore expansion > membrane shuttling
